MapMan bin: RNA processing > pre-mRNA splicing > spliceosome-associated non-snRNP factor activities > splicing factor (RS31/40/41)
Species: Sorghum bicolor
Database: MapMan bin assignment (PLAZA 5.0)
Identifier: 16.2.6.3
Parent bin: RNA processing > pre-mRNA splicing > spliceosome-associated non-snRNP factor activities

Genes assigned to this bin (3):
- LOC8065977 (serine/arginine-rich splicing factor RS31)
- LOC8055045 (serine/arginine-rich splicing factor RS41)
- LOC8059482 (serine/arginine-rich splicing factor RS31)
